EMBL GEMs Shewanella piezotolerans WP3: Histidine metabolism
Organism: Shewanella piezotolerans WP3
15 reactions and 13 genes.
The model file names no subsystems; reactions are grouped by the subsystem or pathway that their identifiers have in BiGG, VMH, KEGG or MetaCyc, so a group may be only a fragment of its pathway.

reaction | equation | compartment | EC | gene rule | PMID
Allantoate amidinohydrolase  reversible | Allantoate + H2O ⇌ (-)-Ureidoglycolate + Urea | cytosol | 3.5.3.4 | - | -
Phosphoribosylpyrophosphate synthetase | ATP + Alpha-D-Ribose 5-phosphate ⇌ AMP + H+ + 5-Phospho-alpha-D-ribose 1-diphosphate | cytosol | 2.7.6.1 | WP_044556501.1 | -
ATP phosphoribosyltransferase | ATP + 5-Phospho-alpha-D-ribose 1-diphosphate → Diphosphate + 1-(5-Phosphoribosyl)-ATP | cytosol | 2.4.2.17 | WP_020913074.1 | -
Phosphoribosyl-ATP pyrophosphatase | H2O + 1-(5-Phosphoribosyl)-ATP → H+ + Diphosphate + 1-(5-Phosphoribosyl)-AMP | cytosol | 3.6.1.31 | WP_020913081.1 | -
Phosphoribosyl-AMP cyclohydrolase | H2O + 1-(5-Phosphoribosyl)-AMP → 1-(5-Phosphoribosyl)-5-[(5-phosphoribosylamino)methylideneamino]imidazole-4-carboxamide | cytosol | 3.5.4.19 | WP_020913081.1 | -
1-(5-phosphoribosyl)-5-[(5-phosphoribosylamino)methylideneamino)imidazole-4-carboxamide isomerase | 1-(5-Phosphoribosyl)-5-[(5-phosphoribosylamino)methylideneamino]imidazole-4-carboxamide ⇌ 5-[(5-phospho-1-deoxyribulos-1-ylamino)methylideneamino]-1-(5-phosphoribosyl)imidazole-4-carboxamide | cytosol | 5.3.1.16 | WP_020913079.1 | -
Imidazole-glycerol-3-phosphate synthase | L-Glutamine + 5-[(5-phospho-1-deoxyribulos-1-ylamino)methylideneamino]-1-(5-phosphoribosyl)imidazole-4-carboxamide → 5-Amino-1-(5-Phospho-D-ribosyl)imidazole-4-carboxamide + D-erythro-1-(Imidazol-4-yl)glycerol 3-phosphate + L-Glutamate + H+ | cytosol | 4.1.3.- | WP_020913078.1 and WP_020913080.1 | -
Imidazoleglycerol-phosphate dehydratase | D-erythro-1-(Imidazol-4-yl)glycerol 3-phosphate → H2O + 3-(Imidazol-4-yl)-2-oxopropyl phosphate | cytosol | 4.2.1.19 | WP_044556448.1 | -
Histidinol-phosphate transaminase | L-Glutamate + 3-(Imidazol-4-yl)-2-oxopropyl phosphate → 2-Oxoglutarate + L-Histidinol phosphate | cytosol | 2.6.1.9 | WP_020913076.1 | -
Histidinol-phosphatase | H2O + L-Histidinol phosphate → L-Histidinol + Phosphate | cytosol | 3.1.3.15 | WP_044556448.1 | -
Histidinol dehydrogenase | H2O + L-Histidinol + 2 Nicotinamide adenine dinucleotide → 3 H+ + L-Histidine + 2 Nicotinamide adenine dinucleotide - reduced | cytosol | 1.1.1.23 | WP_020913075.1 | -
Histidase r | L-Histidine → Ammonium + Urocanate | cytosol | 4.3.1.3 | WP_020910362.1 or WP_020910518.1 | -
Urocanase | H2O + Urocanate → 4-Imidazolone-5-propanoate | cytosol | 4.2.1.49 | WP_020910361.1 | -
Imidazolonepropionase | H2O + 4-Imidazolone-5-propanoate → H+ + N-Formimidoyl-L-glutamate | cytosol | 3.5.2.7 | WP_020910359.1 | -
Formimidoylglutamase | H+ + H2O + N-Formimidoyl-L-glutamate → L-Glutamate + Formamide | cytosol | 3.5.3.8 | - | -

Genes: WP_020913074.1, WP_020910362.1, WP_020910518.1, WP_020913075.1, WP_044556448.1, WP_020913076.1, WP_020913078.1, WP_020913080.1, WP_020910359.1, WP_020913081.1, WP_020913079.1, WP_044556501.1, WP_020910361.1